L-phenylalanine degradation in Cebus imitator

Class: Amino-acid degradation. Proteins placed by automatic annotation (unreviewed entries).

Sub-pathway: acetoacetate and fumarate from L-phenylalanine
Step 2 of 6: tyrosine transaminase (EC 2.6.1.5); aromatic-amino-acid transaminase (EC 2.6.1.57). Genes: TAT (A0A2K5QNU6)
  L-tyrosine + 2-oxoglutarate = 3-(4-hydroxyphenyl)pyruvate + L-glutamate [RHEA:15093]
Step 4 of 6: homogentisate 1,2-dioxygenase (EC 1.13.11.5). Genes: HGD (A0A2K5QYH7)
  homogentisate + O2 = 4-maleylacetoacetate + H(+) [RHEA:15449]
Step 5 of 6: maleylacetoacetate isomerase (EC 5.2.1.2). Genes: GSTZ1 (A0A2K5PFK1)
  4-maleylacetoacetate = 4-fumarylacetoacetate [RHEA:14817]
Step 5 of 6: maleylacetoacetate isomerase (EC 5.2.1.2); glutathione transferase (EC 2.5.1.18). Genes: GSTZ1 (A0A2K5PFJ4)
  4-maleylacetoacetate = 4-fumarylacetoacetate [RHEA:14817]
  RX + glutathione = an S-substituted glutathione + a halide anion + H(+) [RHEA:16437]
Step 6 of 6: fumarylacetoacetase (EC 3.7.1.2). Genes: FAH (A0A2K5RRQ0)
  4-fumarylacetoacetate + H2O = acetoacetate + fumarate + H(+) [RHEA:10244]
